# Lipoic acid metabolism - Corynebacterium glyciniphilum
KEGG pathway cgy00785
Organism: Corynebacterium glyciniphilum (Prokaryotes > Bacteria > Actinomycetota > Corynebacterium)
Derived from the reference map by orthology, which does not show that the pathway is active here.
Class: Metabolism > Metabolism of cofactors and vitamins

Pyruvate oxidation, pyruvate => acetyl-CoA (module M00307, complete in this genome)
Step 1: Pyruvate + Thiamin diphosphate => 2-(alpha-Hydroxyethyl)thiamine diphosphate. Pyruvate + Thiamin diphosphate <=> 2-(alpha-Hydroxyethyl)thiamine diphosphate + CO2 (R00014, EC 1.2.4.1). Catalysed by pyruvate dehydrogenase E1 component: aceE (CGLY_10125).
Step 2: 2-(alpha-Hydroxyethyl)thiamine diphosphate + Enzyme N6-(lipoyl)lysine <=> [Dihydrolipoyllysine-residue acetyltransferase] S-acetyldihydrolipoyllysine + Thiamin diphosphate (R03270, EC 1.2.4.1). Catalysed by pyruvate dehydrogenase E1 component: aceE.
Step 3: [Dihydrolipoyllysine-residue acetyltransferase] S-acetyldihydrolipoyllysine => Acetyl-CoA + Enzyme N6-(dihydrolipoyl)lysine. Acetyl-CoA + Enzyme N6-(dihydrolipoyl)lysine <=> CoA + [Dihydrolipoyllysine-residue acetyltransferase] S-acetyldihydrolipoyllysine (R02569, EC 2.3.1.12). Catalysed by pyruvate dehydrogenase E2 component (dihydrolipoyllysine-residue acetyltransferase): sucB (CGLY_09920).
- Alternative to steps 1-3: Pyruvate => Acetyl-CoA. Pyruvate + CoA + NAD+ <=> Acetyl-CoA + CO2 + NADH + H+ (R00209, EC 1.2.1.104). Catalysed by pyruvate dehydrogenase E1 component: aceE; dihydrolipoyl dehydrogenase: lpd (CGLY_02990); pyruvate dehydrogenase E2 component (dihydrolipoyllysine-residue acetyltransferase): sucB.
Step 4: Enzyme N6-(dihydrolipoyl)lysine <=> Enzyme N6-(lipoyl)lysine. Enzyme N6-(dihydrolipoyl)lysine + NAD+ <=> Enzyme N6-(lipoyl)lysine + NADH + H+ (R07618, EC 1.8.1.4). Catalysed by dihydrolipoyl dehydrogenase: lpd.

Lipoic acid biosynthesis, plants and bacteria, octanoyl-ACP => dihydrolipoyl-E2/H (module M00881, complete in this genome)
Step 1: Octanoyl-[acp] => [Lipoyl-carrier protein E2]-N6-octanoyl-L-lysine. Octanoyl-[acp] + Lipoyl-carrier protein E2 <=> [Lipoyl-carrier protein E2]-N6-octanoyl-L-lysine + Acyl-carrier protein (R12427, EC 2.3.1.181). Catalysed by lipoyl(octanoyl) transferase: lipB (CGLY_09925).
Step 2: [Lipoyl-carrier protein E2]-N6-octanoyl-L-lysine => Enzyme N6-(dihydrolipoyl)lysine. [Lipoyl-carrier protein E2]-N6-octanoyl-L-lysine + [Fe-S] cluster scaffold protein carrying a [4Fe-4S]2+ cluster + 2 S-Adenosyl-L-methionine + 2 Reduced [2Fe-2S] ferredoxin + 8 H+ <=> Enzyme N6-(dihydrolipoyl)lysine + [Fe-S] cluster scaffold protein + 2 Hydrogen sulfide + 4 Fe2+ + 2 L-Methionine + 2 5'-Deoxyadenosine + 2 Oxidized [2Fe-2S] ferredoxin (R12423, EC 2.8.1.8). Catalysed by lipoyl synthase: lipA2 (CGLY_09930).
Step 3: From the substrate of step 1: Octanoyl-[acp] => [Glycine cleavage system H]-N6-octanoyl-L-lysine. Octanoyl-[acp] + Glycine cleavage system H <=> [Glycine cleavage system H]-N6-octanoyl-L-lysine + Acyl-carrier protein (R12428, EC 2.3.1.181). Catalysed by lipoyl(octanoyl) transferase: lipB.
Step 4: [Glycine cleavage system H]-N6-octanoyl-L-lysine => Dihydrolipoylprotein. [Glycine cleavage system H]-N6-octanoyl-L-lysine + [Fe-S] cluster scaffold protein carrying a [4Fe-4S]2+ cluster + 2 S-Adenosyl-L-methionine + 2 Reduced [2Fe-2S] ferredoxin + 8 H+ <=> Dihydrolipoylprotein + [Fe-S] cluster scaffold protein + 2 Hydrogen sulfide + 4 Fe2+ + 2 L-Methionine + 2 5'-Deoxyadenosine + 2 Oxidized [2Fe-2S] ferredoxin (R12424, EC 2.8.1.8). Catalysed by lipoyl synthase: lipA2.

Glycine cleavage system (module M00621, complete in this genome)
Step 1: Glycine + Lipoylprotein <=> [Protein]-S8-aminomethyldihydrolipoyllysine + CO2 (R03425, EC 1.4.4.2). Catalysed by glycine cleavage system P protein (glycine dehydrogenase): gcvP (CGLY_14405).
Step 2: [Protein]-S8-aminomethyldihydrolipoyllysine + Tetrahydrofolate <=> Dihydrolipoylprotein + 5,10-Methylenetetrahydrofolate + Ammonia (R04125, EC 2.1.2.10). Catalysed by glycine cleavage system T protein (aminomethyltransferase): gcvT (CGLY_14400).
Step 3: Dihydrolipoylprotein <=> Lipoylprotein. Dihydrolipoylprotein + NAD+ <=> Lipoylprotein + NADH + H+ (R03815, EC 1.8.1.4). Catalysed by dihydrolipoyl dehydrogenase: lpd.
Step 4: From the substrate of step 2: Glycine + Tetrahydrofolate => Ammonia + 5,10-Methylenetetrahydrofolate. Glycine + Tetrahydrofolate + NAD+ <=> 5,10-Methylenetetrahydrofolate + Ammonia + CO2 + NADH + H+ (R01221, EC 1.4.1.27). Catalysed by glycine cleavage system P protein (glycine dehydrogenase): gcvP; dihydrolipoyl dehydrogenase: lpd; glycine cleavage system T protein (aminomethyltransferase): gcvT; glycine cleavage system H protein: gcvH (CGLY_14395).

Further reactions
- 2-Oxoglutarate + Thiamin diphosphate => 3-Carboxy-1-hydroxypropyl-ThPP. 2-Oxoglutarate + Thiamin diphosphate <=> 3-Carboxy-1-hydroxypropyl-ThPP + CO2 (R00621, EC 1.2.4.2). Catalysed by multifunctional 2-oxoglutarate metabolism enzyme: sucA (CGLY_06585).
- 3-Carboxy-1-hydroxypropyl-ThPP + Enzyme N6-(lipoyl)lysine <=> [Dihydrolipoyllysine-residue succinyltransferase] S-succinyldihydrolipoyllysine + Thiamin diphosphate (R03316, EC 1.2.4.2). Catalysed by multifunctional 2-oxoglutarate metabolism enzyme: sucA.
- [Dihydrolipoyllysine-residue succinyltransferase] S-succinyldihydrolipoyllysine => Succinyl-CoA + Enzyme N6-(dihydrolipoyl)lysine. Succinyl-CoA + Enzyme N6-(dihydrolipoyl)lysine <=> CoA + [Dihydrolipoyllysine-residue succinyltransferase] S-succinyldihydrolipoyllysine (R02570, EC 2.3.1.61). Catalysed by multifunctional 2-oxoglutarate metabolism enzyme: sucA.
- (R)-Lipoate => Lipoyl-AMP. ATP + (R)-Lipoate <=> Diphosphate + Lipoyl-AMP (R07770, EC 6.3.1.20). Catalysed by lipoate---protein ligase: CGLY_12135.
- Octanoic acid => [Lipoyl-carrier protein E2]-N6-octanoyl-L-lysine. ATP + Octanoic acid + Lipoyl-carrier protein E2 <=> [Lipoyl-carrier protein E2]-N6-octanoyl-L-lysine + AMP + Diphosphate (R12429, EC 6.3.1.20). Catalysed by lipoate---protein ligase: CGLY_12135.
- (R)-Lipoate => Lipoylprotein. ATP + (R)-Lipoate + Glycine cleavage system H <=> Lipoylprotein + AMP + Diphosphate (R12433, EC 6.3.1.20). Catalysed by lipoate---protein ligase: CGLY_12135.
- Dihydrolipoate => Dihydrolipoyl-AMP. ATP + Dihydrolipoate <=> Dihydrolipoyl-AMP + Diphosphate (R12434). Catalysed by lipoate---protein ligase: CGLY_12135.
- (R)-Lipoate => Enzyme N6-(lipoyl)lysine. ATP + (R)-Lipoate + Lipoyl-carrier protein E2 <=> Enzyme N6-(lipoyl)lysine + AMP + Diphosphate (R12449, EC 6.3.1.20). Catalysed by lipoate---protein ligase: CGLY_12135.

Modules complete in this genome
- Glycine cleavage system (M00621)
- Pyruvate oxidation, pyruvate => acetyl-CoA (M00307)
- Lipoic acid biosynthesis, plants and bacteria, octanoyl-ACP => dihydrolipoyl-E2/H (M00881)
